GMP biosynthesis in Aspergillus heteromorphus CBS 117.55

Class: Purine metabolism. Proteins placed by automatic annotation (unreviewed entries).

Sub-pathway: GMP from XMP (L-Gln route)
Step 1 of 1: GMP synthase (glutamine-hydrolyzing) (EC 6.3.5.2). Genes: BO70DRAFT_425583 (A0A317X5P3)
  XMP + L-glutamine + ATP + H2O = GMP + L-glutamate + AMP + diphosphate + 2 H(+) [RHEA:11680]
